# CESA5
Organism: Oryza sativa Japonica Group
Protein name: Probable cellulose synthase A catalytic subunit 5 [UDP-forming]

Ligands in cell-cell communication lists:
- Os04g0530700: listed by PlantPhoneDB; from orthologs
- Os04g0631200: listed by PlantPhoneDB; from orthologs
- Q0IR61: listed by PlantPhoneDB; from orthologs
- Q0J9U2: listed by PlantPhoneDB; from orthologs